IMP biosynthesis via de novo pathway in Roseobacter cerasinus

Class: Purine metabolism. Proteins placed by automatic annotation (unreviewed entries).

Sub-pathway: IMP from 5-formamido-1-(5-phospho-D-ribosyl)imidazole-4-carboxamide
Step 1 of 1: IMP cyclohydrolase (EC 3.5.4.10); phosphoribosylaminoimidazolecarboxamide formyltransferase (EC 2.1.2.3). Genes: purH (So717_08850, A0A640VN96)
  IMP + H2O = 5-formamido-1-(5-phospho-D-ribosyl)imidazole-4-carboxamide [RHEA:18445]
  (6R)-10-formyltetrahydrofolate + 5-amino-1-(5-phospho-beta-D-ribosyl)imidazole-4-carboxamide = 5-formamido-1-(5-phospho-D-ribosyl)imidazole-4-carboxamide + (6S)-5,6,7,8-tetrahydrofolate [RHEA:22192]

Sub-pathway: N(1)-(5-phospho-D-ribosyl)glycinamide from 5-phospho-alpha-D-ribose 1-diphosphate
Step 1 of 2: amidophosphoribosyltransferase (EC 2.4.2.14). Genes: purF (So717_02730, A0A640VM80)
  5-phospho-beta-D-ribosylamine + L-glutamate + diphosphate = 5-phospho-alpha-D-ribose 1-diphosphate + L-glutamine + H2O [RHEA:14905]
Step 2 of 2: phosphoribosylamine--glycine ligase (EC 6.3.4.13). Genes: PurD (So717_05060, A0A640VKB1)
  5-phospho-beta-D-ribosylamine + glycine + ATP = N(1)-(5-phospho-beta-D-ribosyl)glycinamide + ADP + phosphate + H(+) [RHEA:17453]

Sub-pathway: N(2)-formyl-N(1)-(5-phospho-D-ribosyl)glycinamide from N(1)-(5-phospho-D-ribosyl)glycinamide (10-formyl THF route)
Step 1 of 1: phosphoribosylglycinamide formyltransferase 1 (EC 2.1.2.2). Genes: purN (So717_21300, A0A640VRF8)
  N(1)-(5-phospho-beta-D-ribosyl)glycinamide + (6R)-10-formyltetrahydrofolate = N(2)-formyl-N(1)-(5-phospho-beta-D-ribosyl)glycinamide + (6S)-5,6,7,8-tetrahydrofolate + H(+) [RHEA:15053]

Sub-pathway: 5-amino-1-(5-phospho-D-ribosyl)imidazole from N(2)-formyl-N(1)-(5-phospho-D-ribosyl)glycinamide
Step 1 of 2: phosphoribosylformylglycinamidine synthase (EC 6.3.5.3). Genes: purS (So717_21160, A0A640VQ41), purL (So717_34030, A0A640VW80)
  N(2)-formyl-N(1)-(5-phospho-beta-D-ribosyl)glycinamide + L-glutamine + ATP + H2O = 2-formamido-N(1)-(5-O-phospho-beta-D-ribosyl)acetamidine + L-glutamate + ADP + phosphate + H(+) [RHEA:17129]
Step 1 of 2: phosphoribosylformylglycinamidine synthase (EC 6.3.5.3); glutaminase (EC 3.5.1.2). Genes: purQ (So717_21150, A0A640VRQ8)
  N(2)-formyl-N(1)-(5-phospho-beta-D-ribosyl)glycinamide + L-glutamine + ATP + H2O = 2-formamido-N(1)-(5-O-phospho-beta-D-ribosyl)acetamidine + L-glutamate + ADP + phosphate + H(+) [RHEA:17129]
  L-glutamine + H2O = L-glutamate + NH4(+) [RHEA:15889]
Step 2 of 2: phosphoribosylformylglycinamidine cyclo-ligase (EC 6.3.3.1). Genes: purM (So717_21310, A0A640VPL8)
  2-formamido-N(1)-(5-O-phospho-beta-D-ribosyl)acetamidine + ATP = 5-amino-1-(5-phospho-beta-D-ribosyl)imidazole + ADP + phosphate + H(+) [RHEA:23032]

Sub-pathway: 5-amino-1-(5-phospho-D-ribosyl)imidazole-4-carboxylate from 5-amino-1-(5-phospho-D-ribosyl)imidazole (N5-CAIR route)
Step 1 of 2: 5-(carboxyamino)imidazole ribonucleotide synthase (EC 6.3.4.18). Genes: purK (So717_39070, A0A640VX17)
  5-amino-1-(5-phospho-beta-D-ribosyl)imidazole + hydrogencarbonate + ATP = 5-carboxyamino-1-(5-phospho-D-ribosyl)imidazole + ADP + phosphate + 2 H(+) [RHEA:19317]
Step 2 of 2: 5-(carboxyamino)imidazole ribonucleotide mutase (EC 5.4.99.18). Genes: purE (So717_39060, A0A640VVG3)
  5-carboxyamino-1-(5-phospho-D-ribosyl)imidazole + H(+) = 5-amino-1-(5-phospho-D-ribosyl)imidazole-4-carboxylate [RHEA:13193]

Sub-pathway: 5-amino-1-(5-phospho-D-ribosyl)imidazole-4-carboxamide from 5-amino-1-(5-phospho-D-ribosyl)imidazole-4-carboxylate
Step 1 of 2: phosphoribosylaminoimidazolesuccinocarboxamide synthase (EC 6.3.2.6). Genes: purC (So717_21170, A0A640VRX3)
  5-amino-1-(5-phospho-D-ribosyl)imidazole-4-carboxylate + L-aspartate + ATP = (2S)-2-[5-amino-1-(5-phospho-beta-D-ribosyl)imidazole-4-carboxamido]succinate + ADP + phosphate + 2 H(+) [RHEA:22628]
Step 2 of 2: adenylosuccinate lyase (EC 4.3.2.2). Genes: purB (So717_40920, A0A640VWD1)
  N(6)-(1,2-dicarboxyethyl)-AMP = fumarate + AMP [RHEA:16853]
  (2S)-2-[5-amino-1-(5-phospho-beta-D-ribosyl)imidazole-4-carboxamido]succinate = 5-amino-1-(5-phospho-beta-D-ribosyl)imidazole-4-carboxamide + fumarate [RHEA:23920]
